Pathway: D-Amino acid metabolism - Serratia proteamaculans
KEGG pathway spe00470
Organism: Serratia proteamaculans (Prokaryotes > Bacteria > Enterobacteria > Serratia)
Projected from a reference pathway through KEGG orthologs, so not all of it need apply to this organism.
Class: Metabolism > Metabolism of other amino acids

Hydroxyproline degradation, trans-4-hydroxy-L-proline => 2-oxoglutarate (module M00948, complete in this genome):
1. Hydroxyproline <=> cis-4-Hydroxy-D-proline (R03296, EC 5.1.1.8). Catalysed by 4-hydroxyproline epimerase: Spro_1840.
2. cis-4-Hydroxy-D-proline => 1-Pyrroline-4-hydroxy-2-carboxylate. cis-4-Hydroxy-D-proline + Acceptor <=> 1-Pyrroline-4-hydroxy-2-carboxylate + Reduced acceptor (R11428, EC 1.5.99.-). Catalysed by D-hydroxyproline dehydrogenase subunit beta: Spro_1841; D-hydroxyproline dehydrogenase subunit alpha: Spro_1843; D-hydroxyproline dehydrogenase subunit gamma: Spro_1842.
3. 1-Pyrroline-4-hydroxy-2-carboxylate => 2,5-Dioxopentanoate. 1-Pyrroline-4-hydroxy-2-carboxylate + H2O <=> 2,5-Dioxopentanoate + Ammonia (R02280, EC 3.5.4.22). Catalysed by 1-pyrroline-4-hydroxy-2-carboxylate deaminase: Spro_1838.
4. 2,5-Dioxopentanoate => 2-Oxoglutarate. 2,5-Dioxopentanoate + NADP+ + H2O <=> 2-Oxoglutarate + NADPH + H+ (R00264, EC 1.2.1.26). Catalysed by 2,5-dioxopentanoate dehydrogenase: Spro_1837.

Further reactions:
* L-Arginine <=> D-Arginine (R00567, EC 5.1.1.10). Catalysed by amino-acid racemase: Spro_3409.
* L-Alanine <=> D-Alanine (R00401, EC 5.1.1.1). Catalysed by alanine racemase: Spro_2745, Spro_4448.
* D-Alanine => D-Alanyl-D-alanine. ATP + 2 D-Alanine <=> ADP + Orthophosphate + D-Alanyl-D-alanine (R01150, EC 6.3.2.4). Catalysed by D-alanine-D-alanine ligase: Spro_0763, Spro_1367.
* L-Glutamine <=> D-Glutamine (R00579, EC 5.1.1.10). Catalysed by amino-acid racemase: Spro_3409.
* D-Glutamine => D-Glutamate. D-Glutamine + H2O <=> D-Glutamate + Ammonia (R01579, EC 3.5.1.2). Catalysed by glutaminase: Spro_4040.
* D-Glutamate => UDP-N-acetylmuramoyl-L-alanyl-D-glutamate. ATP + UDP-N-acetylmuramoyl-L-alanine + D-Glutamate <=> ADP + Orthophosphate + UDP-N-acetylmuramoyl-L-alanyl-D-glutamate (R02783, EC 6.3.2.9). Catalysed by UDP-N-acetylmuramoylalanine--D-glutamate ligase: Spro_0759.
* N-Acetyl-D-glutamate <=> N-Acetyl-L-glutamate (R13097, EC 5.1.1.25). Catalysed by L-Ala-D/L-Glu epimerase / N-acetyl-D-glutamate racemase: Spro_2615.
* L-Glutamate <=> D-Glutamate (R00260, EC 5.1.1.3). Catalysed by glutamate racemase: Spro_4769.
* L-Serine <=> D-Serine (R00589, EC 5.1.1.10). Catalysed by amino-acid racemase: Spro_3409.
* D-Serine <=> Pyruvate. D-Serine <=> Pyruvate + Ammonia (R00221, EC 4.3.1.18). Catalysed by D-serine dehydratase: Spro_2515.
* L-Ornithine <=> D-Ornithine (R00672, EC 5.1.1.10). Catalysed by amino-acid racemase: Spro_3409.
* D-Phenylalanine => Phenylpyruvate. D-Phenylalanine + H2O + Quinone <=> Phenylpyruvate + Ammonia + Hydroquinone (R01374, EC 1.4.5.1). Catalysed by D-amino-acid dehydrogenase: Spro_2746.
* L-Cysteine <=> D-Cysteine (R00903, EC 5.1.1.10). Catalysed by amino-acid racemase: Spro_3409.
* D-Cysteine => Pyruvate. D-Cysteine + H2O <=> Hydrogen sulfide + Ammonia + Pyruvate (R01874, EC 4.4.1.15). Catalysed by D-cysteine desulfhydrase: Spro_2937.
* LL-2,6-Diaminoheptanedioate <=> meso-2,6-Diaminoheptanedioate (R02735, EC 5.1.1.7). Catalysed by diaminopimelate epimerase: Spro_0182.
* meso-2,6-Diaminoheptanedioate => L-Lysine. meso-2,6-Diaminoheptanedioate <=> L-Lysine + CO2 (R00451, EC 4.1.1.20). Catalysed by diaminopimelate decarboxylase: Spro_3836.
* L-Lysine <=> D-Lysine (R00460, EC 5.1.1.10). Catalysed by amino-acid racemase: Spro_3409.

Modules complete in this genome:
* Hydroxyproline degradation, trans-4-hydroxy-L-proline => 2-oxoglutarate (M00948)
